# Mismatch repair - Streptantibioticus cattleyicolor NRRL 8057 = DSM 46488
KEGG pathway sct03430
Organism: Streptantibioticus cattleyicolor NRRL 8057 = DSM 46488 (Prokaryotes > Bacteria > Actinomycetota > Streptantibioticus)
The steps and any description are KEGG's general ones. This genome's genes are matched to them by orthology.
Class: Genetic Information Processing > Replication and repair

[Genes]
  pcrA (SCAT_3690): ATP-dependent DNA helicase pcrA [K03657; EC 5.6.2.4]
  SCAT_4047: putative ATP-dependent DNA helicase [K03657; EC 5.6.2.4]
  uvrD (SCAT_4051): putative DNA helicase II homolog [K03657; EC 5.6.2.4]
  xseA (SCAT_3918): Exodeoxyribonuclease 7 large subunit [K03601; EC 3.1.11.6]
  xseB (SCAT_3917): Exodeoxyribonuclease 7 small subunit [K03602; EC 3.1.11.6]
  ssb (SCAT_0619): Single-stranded DNA-binding protein 2 [K03111]
  ssb (SCAT_1789): Single-stranded DNA-binding protein 2 [K03111]
  ssbA (SCAT_3146): single-strand DNA-binding protein [K03111]
  dnaE (SCAT_1183): DNA polymerase III subunit alpha [K02337; EC 2.7.7.7]
  dnaN (SCAT_3116): DNA polymerase III subunit beta [K02338; EC 2.7.7.7]
  dnaZ (SCAT_2949): DNA polymerase III subunit gamma [K02343; EC 2.7.7.7]
  SCAT_1607: putative DNA-binding protein [K02340; EC 2.7.7.7]
  SCAT_2855: DNA polymerase III subunit delta [K02341; EC 2.7.7.7]
  SCAT_1027: DNA polymerase III subunit epsilon [K02342; EC 2.7.7.7]
  SCAT_3423: DNA polymerase III epsilon subunit-like 3'-5' exonuclease (fragment) [K02342; EC 2.7.7.7]
  SCAT_4718: DNA polymerase III subunit epsilon [K02342; EC 2.7.7.7]
  dnaQ (SCAT_5289): putative DNA polymerase III epsilon subunit [K02342; EC 2.7.7.7]
  ligA (SCAT_4325): DNA ligase [K01972; EC 6.5.1.2]
